A KEGG organism pathway
Organism: Parvimonas parva (Prokaryotes > Bacteria > other Bacillota > Parvimonas)
Genes are placed on KEGG's reference pathway by orthology. The organism may not use every step.
Only part of this genome's gene assignments is listed here.

Reactions:
Dimethylallyl diphosphate => Dimethylallyl phosphate. Dimethylallyl diphosphate + H2O <=> Dimethylallyl phosphate + Orthophosphate (R12896, EC 3.6.1.-). Catalysed by ADP-ribose diphosphatase: nudF (GAI15033_03090).

The pathway described above: Riboflavin metabolism - Parvimonas parva
KEGG pathway ppag00740
Class: Metabolism > Metabolism of cofactors and vitamins
